Organism: Pseudomonas graminis. Proteins placed by automatic annotation (unreviewed entries).

Sub-pathway: 5-aminolevulinate from L-glutamyl-tRNA(Glu)
Step 1 of 2: glutamyl-tRNA reductase (EC 1.2.1.70). Genes: hemA (FX982_00793, A0A6M8MHK1)
  (S)-4-amino-5-oxopentanoate + tRNA(Glu) + NADP(+) = L-glutamyl-tRNA(Glu) + NADPH + H(+) [RHEA:12344]
Step 2 of 2: glutamate-1-semialdehyde 2,1-aminomutase (EC 5.4.3.8). Genes: hemL (FX982_00916, A0A6M8M4W9)
  (S)-4-amino-5-oxopentanoate = 5-aminolevulinate [RHEA:14265]

Sub-pathway: coproporphyrinogen-III from 5-aminolevulinate
Step 1 of 4: porphobilinogen synthase (EC 4.2.1.24). Genes: FX982_04204 (A0A6M8MTW5)
  2 5-aminolevulinate = porphobilinogen + 2 H2O + H(+) [RHEA:24064]
Step 2 of 4: hydroxymethylbilane synthase (EC 2.5.1.61). Genes: hemC (FX982_01665, A0A6M8MLW1)
  4 porphobilinogen + H2O = hydroxymethylbilane + 4 NH4(+) [RHEA:13185]
Step 3 of 4: uroporphyrinogen-III synthase (EC 4.2.1.75). Genes: FX982_01666 (A0A6M8MKP5)
  hydroxymethylbilane = uroporphyrinogen III + H2O [RHEA:18965]
Step 4 of 4: uroporphyrinogen decarboxylase (EC 4.1.1.37). Genes: hemE (FX982_01903, A0A6M8MUQ8)
  uroporphyrinogen III + 4 H(+) = coproporphyrinogen III + 4 CO2 [RHEA:19865]

Sub-pathway: protoporphyrinogen-IX from coproporphyrinogen-III (AdoMet route)
Step 1 of 1: coproporphyrinogen dehydrogenase (EC 1.3.98.3). Genes: FX982_04713 (A0A6M8MRZ4)
  coproporphyrinogen III + 2 S-adenosyl-L-methionine = protoporphyrinogen IX + 2 5'-deoxyadenosine + 2 L-methionine + 2 CO2 [RHEA:15425]

Sub-pathway: protoporphyrinogen-IX from coproporphyrinogen-III (O2 route)
Step 1 of 1: coproporphyrinogen oxidase (EC 1.3.3.3). Genes: hemF (FX982_01471, A0A6M8MTH6)
  coproporphyrinogen III + O2 + 2 H(+) = protoporphyrinogen IX + 2 CO2 + 2 H2O [RHEA:18257]

Sub-pathway: protoporphyrin-IX from protoporphyrinogen-IX
Step 1 of 1. Genes: FX982_01072 (A0A6M8ME59)
  protoporphyrinogen IX + 3 A = protoporphyrin IX + 3 AH2 [RHEA:62000]

Pathway: protoporphyrin-IX biosynthesis (porphyrin-containing compound metabolism) in Pseudomonas graminis.
